Upb1
Organism: Mus musculus (translated from human by orthology)
Evidence: text mining, prediction, high-throughput screens or automatic expansion of pathway diagrams; not curated as such by hand
Identifier: Q8VC97
Protein name: Beta-ureidopropionase

Text-mined or predicted regulation:
1. Transcription factors without a cited paper, each regulates transcription of Upb1: Cebpa, Ctcf, Egr1, Esr1, Fos, Foxa1, Hnf4a, Runx1, Tfap2c, Vdr [PAZAR, DoRothEA confidence D]; Gata2 [ENCODE-proximal, PAZAR, DoRothEA confidence D]; Gata3 [JASPAR, PAZAR, DoRothEA confidence C]; Nr2f6 [ReMap, DoRothEA confidence D]